AMP biosynthesis via de novo pathway in Roseovarius marisflavi

Class: Purine metabolism. Proteins placed by automatic annotation (unreviewed entries).

Sub-pathway: AMP from IMP
Step 1 of 2: adenylosuccinate synthase (EC 6.3.4.4). Genes: purA (SAMN05444414_101233, A0A1M6VCI9)
  IMP + L-aspartate + GTP = N(6)-(1,2-dicarboxyethyl)-AMP + GDP + phosphate + 2 H(+) [RHEA:15753]
Step 2 of 2: adenylosuccinate lyase (EC 4.3.2.2). Genes: SAMN05444414_110114 (A0A1M6ZML4)
  N(6)-(1,2-dicarboxyethyl)-AMP = fumarate + AMP [RHEA:16853]
  (2S)-2-[5-amino-1-(5-phospho-beta-D-ribosyl)imidazole-4-carboxamido]succinate = 5-amino-1-(5-phospho-beta-D-ribosyl)imidazole-4-carboxamide + fumarate [RHEA:23920]
